Pathway: ABC transporters - Streptomyces olivoreticuli
KEGG pathway sov02010
Organism: Streptomyces olivoreticuli (Prokaryotes > Bacteria > Actinomycetota > Streptomyces)
The steps and any description are KEGG's general ones. This genome's genes are matched to them by orthology.
Class: Environmental Information Processing > Membrane transport

The ATP-binding cassette (ABC) transporters form one of the largest known protein families, and are widespread in bacteria, archaea, and eukaryotes. They couple ATP hydrolysis to active transport of a wide variety of substrates such as ions, sugars, lipids, sterols, peptides, proteins, and drugs. The structure of a prokaryotic ABC transporter usually consists of three components; typically two integral membrane proteins each having six transmembrane segments, two peripheral proteins that bind and hydrolyze ATP, and a periplasmic (or lipoprotein) substrate-binding protein. Many of the genes for the three components form operons as in fact observed in many bacterial and archaeal genomes. On the other hand, in a typical eukaryotic ABC transporter, the membrane spanning protein and the ATP-binding protein are fused, forming a multi-domain protein with the membrane-spanning domain (MSD) and the nucleotide-binding domain (NBD).

Interactions and regulation (reference wiring, genes placed by orthology)
- Key: -> activation, -| inhibition, => induced expression, =| repressed expression, --- binding, -+- dissociation, ..> indirect effect, -/- lost interaction, ... state change.
- Orthophosphate is linked to the complex of pstB + pstA + pstC + pstS (relation type not given)
- Teichoic acid is linked to the complex of QZH56_04800 [tagH] + QZH56_04805 [tagG] (relation type not given)
- Alkanesulfonate is linked to the complex of QZH56_06440 [ssuB]/QZH56_07590 [ssuB] + QZH56_06445 [ssuC]/QZH56_07585 [ssuC] + QZH56_06435 [ssuA]/QZH56_07580 [ssuA] (relation type not given)
- Hemine is linked to the complex of QZH56_06520 [hrtA] + QZH56_06515 [hrtB] (relation type not given)
- Oleandomycin is linked to the complex of QZH56_26305 [oleC4] + QZH56_02630 [oleC5]/QZH56_26300 [oleC5] (relation type not given)
- Spermidine/Putrescine is linked to the complex of QZH56_08325 [potA] + QZH56_08320 [potB] + QZH56_08315 [potC] + QZH56_08360 [potD] (relation type not given)
- Thiamine is linked to the complex of QZH56_08405 [thiQ] + QZH56_08410 [thiP] + QZH56_08415 [thiB] (relation type not given)
- Molybdate is linked to the complex of QZH56_10785 [modC] + modA (relation type not given)
- L-Glutamate is linked to the complex of QZH56_01460 [gluA]/QZH56_05805 [gluA]/QZH56_07835 [gluA] + QZH56_01475 [gluD]/QZH56_05790 [gluD]/QZH56_07850 [gluD] + QZH56_01470 [gluC]/QZH56_05795 [gluC]/QZH56_07845 [gluC] + QZH56_01465 [gluB]/QZH56_05800 [gluB]/QZH56_07840 [gluB] (relation type not given)
- 2-Aminoethylphosphonate is linked to the complex of QZH56_01030 [phnV]/QZH56_23260 [phnV] + QZH56_01040 [phnT]/QZH56_23250 [phnT] + QZH56_01025 [phnS]/QZH56_23265 [phnS] + QZH56_01035 [phnU]/QZH56_23255 [phnU] (relation type not given)
- Maltose/Maltodextrin is linked to ugpC (relation type not given)
- Betaine/Choline/L-Proline is linked to the complex of QZH56_12540 [proV]/QZH56_29190 [proV] + QZH56_29195 [proW]/QZH56_12535 [proW] + QZH56_12530 [proX] (relation type not given)
- Betaine/Choline/L-Proline is linked to the complex of QZH56_14845 [opuA]/QZH56_22925 [opuA] + QZH56_14835 [opuBD] group (QZH56_14835 [opuBD], QZH56_14840 [opuBD], QZH56_22920 [opuBD], QZH56_22930 [opuBD]) + QZH56_14830 [opuC]/QZH56_22915 [opuC] (relation type not given)
- Galactose oligosaccharide/Cyclomaltodextrin/Maltodextrin is linked to the complex of ugpC + QZH56_26405 [ganQ] + QZH56_26410 [ganP] + QZH56_26415 [cycB] (relation type not given)
- L-Valine/L-Leucine/L-Isoleucine is linked to the complex of QZH56_27390 [livF] + QZH56_27395 [livG] + QZH56_27400 [livM] + QZH56_27405 [livH] + QZH56_27410 [livK] (relation type not given)
- Melibiose/Raffinose/Isomaltotriose is linked to ugpC (relation type not given)
- Mannitol/D-Sorbitol is linked to ugpC (relation type not given)
- D-Methionine is linked to the complex of QZH56_29685 [metN] + QZH56_29690 [metI] + QZH56_29695 [metQ] (relation type not given)
- Sucrose/Maltose/alpha,alpha-Trehalose is linked to the complex of QZH56_20900 [aglE]/QZH56_22520 [aglE] + ugpC + QZH56_22510 [aglG] + QZH56_22515 [aglF] (relation type not given)
- Oligopeptide is linked to the complex of QZH56_11140 [oppF]/QZH56_11175 [oppF] + QZH56_11150 [oppD]/QZH56_11180 [oppD] + QZH56_11155 [oppC] + QZH56_11160 [oppB]/QZH56_11190 [oppB] + QZH56_11165 [oppA]/QZH56_11195 [oppA] (relation type not given)
- N-Acetyl-D-glucosamine is linked to the complex of QZH56_06840 [ngcG] + QZH56_06845 [ngcF] + ngcE (relation type not given)
- Glutathione is linked to the complex of QZH56_10585 [gsiA]/QZH56_15130 [gsiA] + QZH56_10590 [gsiD] + QZH56_10595 [gsiC] + QZH56_10600 [gsiB] (relation type not given)
- Cellobiose is linked to the complex of ugpC + QZH56_23415 [cebG] + QZH56_23420 [cebF] + QZH56_23425 [cebE] (relation type not given)
- Chitobiose is linked to the complex of QZH56_03600 [chiG] + QZH56_03595 [chiF] + QZH56_03590 [chiE] (relation type not given)
- alpha-1,5-L-Arabinobiose/alpha-1,5-L-Arabinotriose/alpha-1,5-L-Arabinotetraose is linked to ugpC (relation type not given)
- Chitobiose is linked to the complex of QZH56_10370 [dasC] + QZH56_10375 [dasB] + QZH56_10380 [dasA] + ugpC (relation type not given)
- Coelichelin/Fe-enterobactin is linked to the complex of QZH56_28185 [desE]/QZH56_04095 [fagD]/QZH56_25940 [fagD] + fhuB/QZH56_13275 [fepD]/QZH56_28190 [fepD] + QZH56_04100 [fepC]/QZH56_13285 [fepC]/QZH56_28200 [fepC] + QZH56_13280 [fepG]/QZH56_28195 [fepG] (relation type not given)
- D-Glucose/D-Mannose is linked to ugpC (relation type not given)
- Adenosine/Inosine/Uridine is linked to the complex of QZH56_12085 [bmpA] + QZH56_12070 [nupC] + QZH56_12080 [nupA] + QZH56_12075 [nupB] (relation type not given)
- Zinc cation is linked to the complex of QZH56_24930 [znuC] + QZH56_24925 [znuB] + QZH56_24935 [znuA] (relation type not given)
- D-Xylose is linked to the complex of QZH56_01230 [xylG]/QZH56_06810 [xylG] + QZH56_01235 [xylH]/QZH56_06805 [xylH] + QZH56_01225 [xylF]/QZH56_06815 [xylF] (relation type not given)
- AI-2/D-Ribose/D-Xylose is linked to the complex of QZH56_04015 [rbsA]/QZH56_34760 [rbsA] + QZH56_34755 [rbsC] + QZH56_34750 [rbsB] (relation type not given)
- Biotin is linked to the complex of QZH56_34265 [bioN] + QZH56_34255 [bioM] + QZH56_24065 [bioY]/QZH56_34260 [bioY] (relation type not given)
- Biotin is linked to the complex of QZH56_25770 [ecfT] + QZH56_24065 [bioY]/QZH56_34260 [bioY] (relation type not given)

Genes
- QZH56_06435: aliphatic sulfonate ABC transporter substrate-binding protein [K15553]
- QZH56_07580: ABC transporter substrate-binding protein [K15553]
- QZH56_06445: ABC transporter permease [K15554]
- QZH56_07585: ABC transporter permease [K15554]
- QZH56_06440: ABC transporter ATP-binding protein [K15555; EC 7.6.2.14]
- QZH56_07590: ABC transporter ATP-binding protein [K15555; EC 7.6.2.14]
- modA (QZH56_10780): molybdate ABC transporter substrate-binding protein [K02020]
- QZH56_10785: ABC transporter permease [K02017; EC 7.3.2.5]
- QZH56_08415: thiamine ABC transporter substrate-binding protein [K02064]
- QZH56_08410: iron ABC transporter permease [K02063]
- QZH56_08405: ABC transporter ATP-binding protein [K02062; EC 7.6.2.15]
- QZH56_08360: spermidine/putrescine ABC transporter substrate-binding protein [K11069]
- QZH56_08315: ABC transporter permease [K11070]
- QZH56_08320: ABC transporter permease [K11071]
- QZH56_08325: ABC transporter ATP-binding protein [K11072; EC 7.6.2.11]
- QZH56_01025: 2-aminoethylphosphonate ABC transporter substrate-binding protein [K11081]
- QZH56_23265: 2-aminoethylphosphonate ABC transporter substrate-binding protein [K11081]
- QZH56_01030: ABC transporter permease subunit [K11082]
- QZH56_23260: ABC transporter permease subunit [K11082]
- QZH56_01035: 2-aminoethylphosphonate ABC transporter permease subunit [K11083]
- QZH56_23255: 2-aminoethylphosphonate ABC transporter permease subunit [K11083]
- QZH56_01040: ABC transporter ATP-binding protein [K11084]
- QZH56_23250: ABC transporter ATP-binding protein [K11084]
- QZH56_12530: ABC transporter substrate-binding protein [K02002]
- QZH56_29195: ABC transporter permease/substrate binding protein [K02001]
- QZH56_12535: ABC transporter permease subunit [K02001]
- QZH56_12540: glycine betaine/L-proline ABC transporter ATP-binding protein [K02000; EC 7.6.2.9]
- QZH56_29190: glycine betaine/L-proline ABC transporter ATP-binding protein [K02000; EC 7.6.2.9]
- QZH56_14830: ABC transporter substrate-binding protein [K05845]
- QZH56_22915: glycine betaine ABC transporter substrate-binding protein [K05845]
- QZH56_14835: ABC transporter permease subunit [K05846]
- QZH56_14840: ABC transporter permease [K05846]
- QZH56_22920: ABC transporter permease [K05846]
- QZH56_22930: ABC transporter permease [K05846]
- QZH56_14845: betaine/proline/choline family ABC transporter ATP-binding protein [K05847; EC 7.6.2.9]
- QZH56_22925: betaine/proline/choline family ABC transporter ATP-binding protein [K05847; EC 7.6.2.9]
- ugpC (QZH56_13510): sn-glycerol-3-phosphate ABC transporter ATP-binding protein UgpC [K10112; EC 7.5.2.-]
- QZH56_26415: extracellular solute-binding protein [K15770]
- QZH56_26410: sugar ABC transporter permease [K15771]
- QZH56_26405: carbohydrate ABC transporter permease [K15772]
- QZH56_20900: ABC transporter substrate-binding protein [K10232]
- QZH56_22520: extracellular solute-binding protein [K10232]
- QZH56_22515: sugar ABC transporter permease [K10233]
- QZH56_22510: carbohydrate ABC transporter permease [K10234]
- ngcE (QZH56_06850): N-acetylglucosamine/diacetylchitobiose ABC transporter substrate-binding protein [K10200]
- QZH56_06845: sugar ABC transporter permease [K10201]
- QZH56_06840: carbohydrate ABC transporter permease [K10202]
- QZH56_23425: extracellular solute-binding protein [K10240]
- QZH56_23420: sugar ABC transporter permease [K10241]
- QZH56_23415: carbohydrate ABC transporter permease [K10242]
- QZH56_10380: extracellular solute-binding protein [K17329]
- QZH56_10375: sugar ABC transporter permease [K17330]
- QZH56_10370: carbohydrate ABC transporter permease [K17331]
- QZH56_03590: extracellular solute-binding protein [K17244]
- QZH56_03595: sugar ABC transporter permease [K17245]
- QZH56_03600: carbohydrate ABC transporter permease [K17246]
- QZH56_12085: BMP family ABC transporter substrate-binding protein [K07335]
- QZH56_12075: ABC transporter permease [K23535]
- QZH56_12070: ABC transporter permease [K23536]
- QZH56_12080: ABC transporter ATP-binding protein [K23537]
- QZH56_34750: substrate-binding domain-containing protein [K10439]
- QZH56_34755: ABC transporter permease [K10440]
- QZH56_04015: sugar ABC transporter ATP-binding protein [K10441; EC 7.5.2.7]
- QZH56_34760: sugar ABC transporter ATP-binding protein [K10441; EC 7.5.2.7]
- QZH56_01225: substrate-binding domain-containing protein [K10543]
- QZH56_06815: substrate-binding domain-containing protein [K10543]
- QZH56_01235: sugar ABC transporter permease [K10544]
- QZH56_06805: sugar ABC transporter permease [K10544]
- QZH56_01230: ATP-binding cassette domain-containing protein [K10545; EC 7.5.2.10]
- QZH56_06810: ATP-binding cassette domain-containing protein [K10545; EC 7.5.2.10]
- pstS (QZH56_14425): phosphate ABC transporter substrate-binding protein PstS [K02040]
- pstC (QZH56_14430): phosphate ABC transporter permease subunit PstC [K02037]
- pstA (QZH56_14435): phosphate ABC transporter permease PstA [K02038]
- pstB (QZH56_14440): phosphate ABC transporter ATP-binding protein PstB [K02036; EC 7.3.2.1]
- QZH56_01465: glutamate ABC transporter substrate-binding protein [K10005]
- QZH56_05800: glutamate ABC transporter substrate-binding protein [K10005]
- QZH56_07840: glutamate ABC transporter substrate-binding protein [K10005]
- QZH56_01470: amino acid ABC transporter permease [K10006]
- QZH56_05795: amino acid ABC transporter permease [K10006]
- QZH56_07845: amino acid ABC transporter permease [K10006]
- QZH56_01475: amino acid ABC transporter permease [K10007]
- QZH56_05790: amino acid ABC transporter permease [K10007]
- QZH56_07850: amino acid ABC transporter permease [K10007]
- QZH56_01460: amino acid ABC transporter ATP-binding protein [K10008; EC 7.4.2.1]
- QZH56_05805: amino acid ABC transporter ATP-binding protein [K10008; EC 7.4.2.1]
- QZH56_07835: amino acid ABC transporter ATP-binding protein [K10008; EC 7.4.2.1]
- QZH56_27410: branched-chain amino acid ABC transporter substrate-binding protein [K01999]
- QZH56_27405: branched-chain amino acid ABC transporter permease [K01997]
- QZH56_27400: branched-chain amino acid ABC transporter permease [K01998]
- QZH56_27395: ABC transporter ATP-binding protein [K01995]
- QZH56_27390: ABC transporter ATP-binding protein [K01996]
- QZH56_29695: MetQ/NlpA family ABC transporter substrate-binding protein [K02073]
- QZH56_29690: methionine ABC transporter permease [K02072]
- QZH56_29685: ATP-binding cassette domain-containing protein [K02071]
- QZH56_11165: ABC transporter substrate-binding protein [K15580]
- QZH56_11195: ABC transporter substrate-binding protein [K15580]
- QZH56_11160: ABC transporter permease [K15581]
- QZH56_11190: ABC transporter permease [K15581]
- QZH56_11155: ABC transporter permease [K15582]
- QZH56_11150: ABC transporter ATP-binding protein [K15583]
- QZH56_11180: ABC transporter ATP-binding protein [K15583]
- QZH56_11140: dipeptide ABC transporter ATP-binding protein [K10823]
- QZH56_11175: dipeptide ABC transporter ATP-binding protein [K10823]
- QZH56_10600: ABC transporter family substrate-binding protein [K13889]
- QZH56_10595: ABC transporter permease [K13890]
- QZH56_10590: ABC transporter permease [K13891]
- QZH56_10585: ABC transporter ATP-binding protein [K13892]
- QZH56_15130: ABC transporter ATP-binding protein [K13892]
- QZH56_28185: ABC transporter substrate-binding protein [K25287]
- QZH56_04095: ABC transporter substrate-binding protein [K25286]
- QZH56_25940: iron-siderophore ABC transporter substrate-binding protein [K25286]
- fhuB (QZH56_04065): Fe(3+)-hydroxamate ABC transporter permease FhuB [K23186]
- QZH56_13275: iron ABC transporter permease [K23186]
- QZH56_28190: iron chelate uptake ABC transporter family permease subunit [K23186]
- QZH56_13280: iron chelate uptake ABC transporter family permease subunit [K23187]
- QZH56_28195: iron chelate uptake ABC transporter family permease subunit [K23187]
- QZH56_04100: ABC transporter ATP-binding protein [K23188; EC 7.2.2.17, 7.2.2.-]
- QZH56_13285: ABC transporter ATP-binding protein [K23188; EC 7.2.2.17, 7.2.2.-]
- QZH56_28200: ABC transporter ATP-binding protein [K23188; EC 7.2.2.17, 7.2.2.-]
- QZH56_24935: metal ABC transporter substrate-binding protein [K09815]
- QZH56_24925: iron chelate uptake ABC transporter family permease subunit [K09816]
- QZH56_24930: metal ABC transporter ATP-binding protein [K09817; EC 7.2.2.20]
- QZH56_24065: biotin transporter BioY [K03523]
- QZH56_34260: biotin transporter BioY [K03523]
- QZH56_34265: energy-coupling factor transporter transmembrane component T [K16783]
- QZH56_34255: ABC transporter ATP-binding protein [K16784; EC 7.6.2.-]
- QZH56_25770: CbiQ family ECF transporter T component [K16785]
- QZH56_04805: ABC transporter permease [K09692]
- QZH56_04800: ABC transporter ATP-binding protein [K09693; EC 7.5.2.4]
- QZH56_06515: ABC transporter permease [K09813]
- QZH56_06520: ABC transporter ATP-binding protein [K09814; EC 7.6.2.-]
- QZH56_02630: ABC transporter permease [K18233]
- QZH56_26300: ABC transporter permease [K18233]
- QZH56_26305: ATP-binding cassette domain-containing protein [K18232]
- ftsX (QZH56_22560): permease-like cell division protein FtsX [K09811]
- ftsE (QZH56_22555): cell division ATP-binding protein FtsE [K09812]
- QZH56_14205: ABC transporter ATP-binding protein [K18887]
- QZH56_14200: ABC transporter ATP-binding protein [K18888]
- cydD (QZH56_17445): thiol reductant ABC exporter subunit CydD [K16014]
